Myo-inositol biosynthesis in Ursus americanus

Class: Polyol metabolism. Proteins placed by automatic annotation (unreviewed entries).

Sub-pathway: myo-inositol from D-glucose 6-phosphate
Step 1 of 2: inositol-3-phosphate synthase (EC 5.5.1.4). Genes: ISYNA1 (A0A452RMY3)
  D-glucose 6-phosphate = 1D-myo-inositol 3-phosphate [RHEA:10716]
Step 2 of 2: inositol-phosphate phosphatase (EC 3.1.3.25). Genes: IMPA1 (A0A452RR12)
  a myo-inositol phosphate + H2O = myo-inositol + phosphate [RHEA:24056]
Step 2 of 2: inositol-phosphate phosphatase (EC 3.1.3.25); D-galactose 1-phosphate phosphatase (EC 3.1.3.94). Genes: IMPA1 (A0A452RQZ2)
  a myo-inositol phosphate + H2O = myo-inositol + phosphate [RHEA:24056]
  1D-myo-inositol 4-phosphate + H2O = myo-inositol + phosphate [RHEA:30735]
  alpha-D-galactose 1-phosphate + H2O = D-galactose + phosphate [RHEA:29315]
  1D-myo-inositol 5-phosphate + H2O = myo-inositol + phosphate [RHEA:44156]
  1D-myo-inositol 3-phosphate + H2O = myo-inositol + phosphate [RHEA:30739]
  adenosine 2'-phosphate + H2O = adenosine + phosphate [RHEA:37343]
  alpha-D-glucose 1-phosphate + H2O = D-glucose + phosphate [RHEA:19933]
  glycerol 2-phosphate + H2O = glycerol + phosphate [RHEA:13105]
  1D-myo-inositol 1-phosphate + H2O = myo-inositol + phosphate [RHEA:27670]
  1D-myo-inositol 6-phosphate + H2O = myo-inositol + phosphate [RHEA:44160]
  1D-myo-inositol 2-phosphate + H2O = myo-inositol + phosphate [RHEA:44152]
  D-glucose 6-phosphate + H2O = D-glucose + phosphate [RHEA:16689]
  scyllo-inositol 1-phosphate + H2O = scyllo-inositol + phosphate [RHEA:82131]
  beta-D-fructose 1-phosphate + H2O = D-fructose + phosphate [RHEA:35603]
Step 2 of 2: inositol-phosphate phosphatase (EC 3.1.3.25); D-galactose 1-phosphate phosphatase (EC 3.1.3.94). Genes: IMPA1 (A0A452RQX2)
  a myo-inositol phosphate + H2O = myo-inositol + phosphate [RHEA:24056]
  adenosine 2'-phosphate + H2O = adenosine + phosphate [RHEA:37343]
  1D-myo-inositol 3-phosphate + H2O = myo-inositol + phosphate [RHEA:30739]
  1D-myo-inositol 5-phosphate + H2O = myo-inositol + phosphate [RHEA:44156]
  1D-myo-inositol 6-phosphate + H2O = myo-inositol + phosphate [RHEA:44160]
  1D-myo-inositol 1-phosphate + H2O = myo-inositol + phosphate [RHEA:27670]
  1D-myo-inositol 4-phosphate + H2O = myo-inositol + phosphate [RHEA:30735]
  alpha-D-glucose 1-phosphate + H2O = D-glucose + phosphate [RHEA:19933]
  glycerol 2-phosphate + H2O = glycerol + phosphate [RHEA:13105]
  1D-myo-inositol 2-phosphate + H2O = myo-inositol + phosphate [RHEA:44152]
  alpha-D-galactose 1-phosphate + H2O = D-galactose + phosphate [RHEA:29315]
  scyllo-inositol 1-phosphate + H2O = scyllo-inositol + phosphate [RHEA:82131]
  D-glucose 6-phosphate + H2O = D-glucose + phosphate [RHEA:16689]
  beta-D-fructose 1-phosphate + H2O = D-fructose + phosphate [RHEA:35603]

Not placed at a step:
Other members. Genes: ENSUAMG00000028315.1 (A0A452SWJ1)
